# Protein translocation > endoplasmic reticulum > co-translational insertion system > accessory component TPR7

Organism: Citrus clementina
Source: MapMan bin assignment (PLAZA 5.0)

Genes assigned to this bin (1):
- LOC18031194 (outer envelope protein 61)

Identifier: 23.3.1.6
Parent bin: Protein translocation > endoplasmic reticulum > co-translational insertion system
